Organism: Thiocapsa marina 5811. Proteins placed by automatic annotation (unreviewed entries).

Sub-pathway: phosphatidylethanolamine from CDP-diacylglycerol
Step 2 of 2: phosphatidylserine decarboxylase (EC 4.1.1.65). Genes: psd (ThimaDRAFT_1225, F9U7Z9)
  a 1,2-diacyl-sn-glycero-3-phospho-L-serine + H(+) = a 1,2-diacyl-sn-glycero-3-phosphoethanolamine + CO2 [RHEA:20828]

Pathway: phosphatidylethanolamine biosynthesis (phospholipid metabolism) in Thiocapsa marina 5811.
